# Dactylosporangium sp. McL0621

Carbohydrate-active enzymes of this genome, by CAZy family (locus or protein name [GenBank protein]).
Taxonomy ID: 3415678
Lineage: cellular organisms; Bacteria; Bacillati; Actinomycetota; Actinomycetes; Micromonosporales; Micromonosporaceae; Dactylosporangium; unclassified Dactylosporangium
Glycoside Hydrolases (GH) in 348 proteins; GlycosylTransferases (GT) in 117 proteins; Polysaccharide Lyases (PL) in 19 proteins; Carbohydrate Esterases (CE) in 52 proteins; Auxiliary Activitys (AA) in 5 proteins; Carbohydrate-Binding Modules (CBM) in 308 proteins

GH1
  ACPPVO_10890 [XSC37668.1]
  ACPPVO_50725 [XSC33946.1]
  ACPPVO_52145 [XSC34206.1]
  ACPPVO_32225 [XSC30494.1]
  ACPPVO_39935 [XSC31929.1]
  ACPPVO_29075 [XSC41040.1]
  ACPPVO_09455 [XSC37405.1]
GH2
  ACPPVO_41585 [XSC32246.1]
  ACPPVO_19925 [XSC39367.1]
  ACPPVO_38980 [XSC31746.1]
  ACPPVO_37325 [XSC31434.1]
  ACPPVO_23250 [XSC39964.1]
  ACPPVO_58350 (fragment) [XSC35336.1]
  ACPPVO_47430 [XSC33332.1]
  ACPPVO_17915 [XSC38980.1]
GH2+CBM13
  ACPPVO_23215 [XSC39959.1]
GH2+CBM35
  ACPPVO_50440 [XSC33895.1]
GH3
  ACPPVO_52305 [XSC41620.1]
  ACPPVO_15310 [XSC38496.1]
  ACPPVO_41205 [XSC32176.1]
  ACPPVO_15370 [XSC38507.1]
  ACPPVO_57920 [XSC35258.1]
  ACPPVO_48080 [XSC33458.1]
  ACPPVO_26875 [XSC40618.1]
  ACPPVO_07460 [XSC37042.1]
  ACPPVO_46205 [XSC33100.1]
  ACPPVO_44760 [XSC32813.1]
  ACPPVO_45120 [XSC32885.1]
GH3+CBM2
  ACPPVO_30420 [XSC30144.1]
GH3+CBM32+CBM32
  ACPPVO_30000 [XSC41207.1]
GH3+CBM92+CBM6
  ACPPVO_38075 [XSC31574.1]
GH4
  ACPPVO_10395 [XSC37582.1]
  ACPPVO_27635 [XSC40765.1]
  ACPPVO_41790 [XSC32286.1]
GH5
  ACPPVO_49110 [XSC33645.1]
  ACPPVO_52275 [XSC34231.1]
  ACPPVO_38025 [XSC31565.1]
  ACPPVO_18025 [XSC39002.1]
  ACPPVO_33515 [XSC30733.1]
  ACPPVO_41610 [XSC32251.1]
  ACPPVO_52205 [XSC34218.1]
  ACPPVO_08665 (fragment) [XSC37256.1]
  ACPPVO_36615 (fragment) [XSC31296.1]
GH5+CBM2
  ACPPVO_04890 [XSC36569.1]
  ACPPVO_20035 [XSC39386.1]
  ACPPVO_45145 [XSC32890.1]
  ACPPVO_32650 [XSC30574.1]
  ACPPVO_13085 [XSC38072.1]
  ACPPVO_39785 [XSC31899.1]
GH6+CBM2
  ACPPVO_25185 (fragment) [XSC40295.1]
GH9
  ACPPVO_41345 [XSC32204.1]
GH9+CBM3+CBM2
  ACPPVO_04215 [XSC36444.1]
GH10
  ACPPVO_16570 [XSC38728.1]
  ACPPVO_47375 [XSC33322.1]
  ACPPVO_45090 [XSC32879.1]
  ACPPVO_34695 [XSC30956.1]
GH10+CBM13
  ACPPVO_32585 [XSC41487.1]
GH10+CBM13+GH62
  ACPPVO_25480 [XSC40351.1]
GH10+CBM2
  ACPPVO_25360 [XSC40328.1]
  ACPPVO_41230 [XSC32181.1]
  ACPPVO_12875 [XSC38030.1]
  ACPPVO_32475 [XSC30543.1]
GH11
  ACPPVO_47630 [XSC33368.1]
GH11+CBM2
  ACPPVO_53070 [XSC34380.1]
  ACPPVO_28265 [XSC40886.1]
GH12+CBM13
  ACPPVO_34705 [XSC30958.1]
GH12+CBM2
  ACPPVO_20245 [XSC39428.1]
  ACPPVO_02205 [XSC36086.1]
GH13
  ACPPVO_41990 (TreY) [XSC32323.1]
  ACPPVO_30065 [XSC30077.1]
  ACPPVO_53615 [XSC34485.1]
  ACPPVO_42335 (TreS) [XSC32386.1]
  ACPPVO_37250 [XSC31419.1]
  ACPPVO_30090 [XSC30080.1]
  ACPPVO_33130 [XSC30666.1]
  ACPPVO_09860 [XSC37483.1]
  ACPPVO_33125 (TreS) [XSC30665.1]
  ACPPVO_28115 [XSC40856.1]
  ACPPVO_53625 [XSC34487.1]
  ACPPVO_42330 [XSC32385.1]
  ACPPVO_53700 (fragment) [XSC41627.1]
  ACPPVO_04730 [XSC36537.1]
GH13+CBM20+CBM20
  ACPPVO_30095 [XSC30081.1]
GH13+CBM41+CBM41+CBM41+CBM48+GH13
  ACPPVO_58910 (PulA) [XSC35434.1]
GH15
  ACPPVO_53450 (OtsB) [XSC34453.1]
  ACPPVO_26525 [XSC40550.1]
  ACPPVO_21950 (fragment) [XSC39746.1]
  ACPPVO_33520 [XSC30734.1]
  ACPPVO_21940 (fragment) [XSC39745.1]
  ACPPVO_18755 [XSC39137.1]
  ACPPVO_25240 [XSC40306.1]
GH16
  ACPPVO_50590 [XSC33920.1]
  ACPPVO_06225 [XSC36815.1]
  ACPPVO_13780 [XSC38205.1]
  ACPPVO_11305 [XSC37747.1]
GH16+CBM13
  ACPPVO_19885 [XSC39359.1]
  ACPPVO_14540 [XSC38347.1]
GH16+CBM13+CBM13
  ACPPVO_32200 [XSC30489.1]
GH16+CBM32+CBM32
  ACPPVO_16090 [XSC38646.1]
GH16+GH64
  ACPPVO_47455 (fragment) [XSC33336.1]
GH18
  ACPPVO_37710 [XSC31506.1]
  ACPPVO_04115 [XSC36425.1]
GH18+CBM16
  ACPPVO_51000 [XSC33993.1]
GH18+CBM5
  ACPPVO_04440 [XSC36485.1]
GH18+CBM5+CBM5
  ACPPVO_37840 [XSC31530.1]
GH20
  ACPPVO_27235 [XSC40686.1]
  ACPPVO_49660 [XSC33747.1]
GH20+CBM6+CBM6
  ACPPVO_39260 [XSC31798.1]
GH25
  ACPPVO_38855 [XSC31721.1]
  ACPPVO_53980 [XSC41629.1]
  ACPPVO_52835 [XSC34338.1]
  ACPPVO_09325 (fragment) [XSC37380.1]
GH25+CBM92+CBM92
  ACPPVO_02915 [XSC36220.1]
  ACPPVO_38810 [XSC31712.1]
GH26
  ACPPVO_56600 [XSC41723.1]
  ACPPVO_05750 [XSC36726.1]
  ACPPVO_47760 [XSC33394.1]
  ACPPVO_14150 [XSC38273.1]
GH26+CBM13
  ACPPVO_39025 [XSC31755.1]
  ACPPVO_38970 [XSC31744.1]
GH27
  ACPPVO_24940 [XSC40247.1]
  ACPPVO_45470 [XSC32955.1]
GH27+CBM13
  ACPPVO_32575 [XSC30561.1]
  ACPPVO_47500 [XSC33345.1]
  ACPPVO_32530 [XSC30553.1]
  ACPPVO_25590 [XSC40372.1]
GH27+CBM35+CBM35
  ACPPVO_34455 [XSC30909.1]
GH27+CBM51+CBM51
  ACPPVO_52370 [XSC34248.1]
GH28+CBM35
  ACPPVO_34465 [XSC30911.1]
GH29+CBM13
  ACPPVO_32520 [XSC30551.1]
GH29+CBM32+CBM35+CBM35
  ACPPVO_34470 [XSC30912.1]
GH30+CBM13
  ACPPVO_30540 [XSC30168.1]
  ACPPVO_24850 [XSC40235.1]
  ACPPVO_40955 [XSC32127.1]
  ACPPVO_15910 [XSC38611.1]
GH30+CBM2
  ACPPVO_32495 [XSC30546.1]
GH30+CBM32
  ACPPVO_40950 [XSC32126.1]
GH30+CBM6
  ACPPVO_45935 [XSC33047.1]
GH31
  ACPPVO_38080 (YicI) [XSC31575.1]
GH31+CBM35
  ACPPVO_44800 [XSC32821.1]
GH32
  ACPPVO_44480 [XSC32760.1]
GH32+CBM66+CBM66
  ACPPVO_19000 [XSC39186.1]
GH33
  ACPPVO_45445 [XSC32950.1]
GH36
  ACPPVO_21085 [XSC39590.1]
  ACPPVO_15605 [XSC38554.1]
  ACPPVO_24960 [XSC40251.1]
  ACPPVO_34510 [XSC30920.1]
GH38
  ACPPVO_33790 [XSC30782.1]
  ACPPVO_46980 [XSC33249.1]
GH39
  ACPPVO_37580 [XSC31480.1]
GH39+CBM13
  ACPPVO_50455 [XSC41604.1]
  ACPPVO_34080 [XSC30837.1]
GH39+CBMnc
  ACPPVO_02220 [XSC36089.1]
GH42
  ACPPVO_38615 [XSC31676.1]
  ACPPVO_37570 [XSC31478.1]
  ACPPVO_41110 [XSC32157.1]
  ACPPVO_23850 [XSC40062.1]
  ACPPVO_45450 [XSC32951.1]
  ACPPVO_45100 [XSC32881.1]
GH43
  ACPPVO_36650 [XSC31303.1]
  ACPPVO_31470 (fragment) [XSC41482.1]
  ACPPVO_47395 [XSC33325.1]
  ACPPVO_47975 [XSC33437.1]
  ACPPVO_16200 [XSC38666.1]
  ACPPVO_45020 [XSC32865.1]
  ACPPVO_26910 [XSC40625.1]
GH43+CBM13
  ACPPVO_50450 [XSC33897.1]
  ACPPVO_31085 [XSC30271.1]
GH43+CBM42
  ACPPVO_45685 [XSC32998.1]
GH43+CBM6+CBM13
  ACPPVO_25430 [XSC40341.1]
GH43+CBM6+CBM22
  ACPPVO_32550 [XSC41486.1]
GH43+CBM91
  ACPPVO_45915 [XSC33043.1]
  ACPPVO_14755 [XSC38390.1]
GH43+CBMnc+CBM32
  ACPPVO_17115 [XSC38835.1]
GH43+GH43
  ACPPVO_58310 [XSC35328.1]
GH44
  ACPPVO_47635 [XSC33369.1]
GH46
  ACPPVO_07585 (fragment) [XSC37067.1]
  ACPPVO_26725 [XSC40589.1]
GH51
  ACPPVO_37310 [XSC31431.1]
  ACPPVO_31490 [XSC30349.1]
GH51+CBM2
  ACPPVO_06435 [XSC36853.1]
  ACPPVO_32445 (fragment) [XSC30537.1]
GH53
  ACPPVO_41095 [XSC32154.1]
  ACPPVO_44690 [XSC32800.1]
GH54
  ACPPVO_32490 [XSC30545.1]
GH54+CBM13
  ACPPVO_14365 [XSC38313.1]
  ACPPVO_23010 [XSC39922.1]
  ACPPVO_32570 [XSC30560.1]
GH54+CBM13+CBM13
  ACPPVO_09890 [XSC37489.1]
  ACPPVO_52785 [XSC34329.1]
GH54+CBM42
  ACPPVO_39075 [XSC31764.1]
GH55
  ACPPVO_52750 [XSC34322.1]
GH59+CBM13
  ACPPVO_25175 [XSC40293.1]
  ACPPVO_32515 [XSC30550.1]
  ACPPVO_46530 [XSC33162.1]
  ACPPVO_34180 [XSC30857.1]
GH62
  ACPPVO_19595 [XSC39303.1]
GH63
  ACPPVO_34110 [XSC30843.1]
GH64+CBM13
  ACPPVO_02455 [XSC36135.1]
  ACPPVO_41140 [XSC32163.1]
GH65
  ACPPVO_21900 [XSC39740.1]
  ACPPVO_21360 [XSC39642.1]
  ACPPVO_54965 [XSC34726.1]
GH67
  ACPPVO_37565 (fragment) [XSC31477.1]
GH73
  ACPPVO_37450 (GsmA) [XSC31457.1]
GH74+CBM2
  ACPPVO_41415 [XSC32218.1]
GH75
  ACPPVO_34480 [XSC30914.1]
GH75+CBM13
  ACPPVO_15500 [XSC38533.1]
GH75+CBM35
  ACPPVO_24220 [XSC40126.1]
GH76
  ACPPVO_19765 [XSC39335.1]
GH77
  ACPPVO_42110 (MalQ) [XSC32347.1]
GH78
  ACPPVO_32420 [XSC30532.1]
  ACPPVO_32410 [XSC30530.1]
  ACPPVO_15220 [XSC38478.1]
GH79
  ACPPVO_05740 [XSC36724.1]
GH81
  ACPPVO_18690 [XSC39126.1]
GH87
  ACPPVO_58965 [XSC35444.1]
GH87+CBM32
  ACPPVO_28105 [XSC40854.1]
GH87+CBM32+CBM32
  ACPPVO_46465 [XSC33151.1]
GH87+CBM6+CBM32
  ACPPVO_15270 [XSC38488.1]
GH88
  ACPPVO_45600 [XSC32981.1]
  ACPPVO_11555 [XSC37794.1]
GH91
  ACPPVO_44460 [XSC32756.1]
GH92
  ACPPVO_18115 [XSC41392.1]
GH92+CBM32
  ACPPVO_09320 [XSC37379.1]
  ACPPVO_30655 [XSC30191.1]
GH92+CBM32+CBM32
  ACPPVO_15200 [XSC38474.1]
  ACPPVO_19785 [XSC39339.1]
GH93
  ACPPVO_34690 (fragment) [XSC30955.1]
GH94
  ACPPVO_09465 [XSC37407.1]
GH95
  ACPPVO_24950 [XSC40249.1]
  ACPPVO_45095 [XSC32880.1]
  ACPPVO_54275 [XSC34604.1]
GH95+CBM13
  ACPPVO_23220 [XSC39960.1]
GH97+CBM13
  ACPPVO_34185 [XSC30858.1]
GH110
  ACPPVO_24990 [XSC40257.1]
GH114
  ACPPVO_47905 [XSC33423.1]
  ACPPVO_10360 [XSC37575.1]
  ACPPVO_00460 [XSC35774.1]
GH116
  ACPPVO_42075 (fragment) [XSC32340.1]
GH120
  ACPPVO_10930 (fragment) [XSC37676.1]
  ACPPVO_10935 (fragment) [XSC37677.1]
GH121
  ACPPVO_16195 [XSC38665.1]
  ACPPVO_19050 [XSC39196.1]
GH127
  ACPPVO_30380 [XSC30137.1]
  ACPPVO_19045 [XSC39195.1]
GH128
  ACPPVO_02630 [XSC36165.1]
GH130
  ACPPVO_00135 [XSC35717.1]
  ACPPVO_44290 [XSC32725.1]
  ACPPVO_22570 [XSC39843.1]
GH133
  ACPPVO_11665 [XSC37812.1]
  ACPPVO_41980 [XSC32321.1]
  ACPPVO_31710 [XSC30392.1]
GH135
  ACPPVO_03880 (fragment) [XSC36385.1]
GH136
  ACPPVO_45515 [XSC32964.1]
  ACPPVO_47825 [XSC33407.1]
GH141
  ACPPVO_54340 [XSC41633.1]
GH141+CBM13
  ACPPVO_25550 [XSC41445.1]
  ACPPVO_50445 [XSC33896.1]
GH146
  ACPPVO_19075 [XSC39201.1]
GH146+CBMnc
  ACPPVO_25355 [XSC41443.1]
GH146+GH146
  ACPPVO_16215 [XSC38669.1]
GH154
  ACPPVO_45625 [XSC32986.1]
GH166
  ACPPVO_20320 [XSC39443.1]
GH172
  ACPPVO_44490 [XSC32762.1]
GH176
  ACPPVO_18390 [XSC39071.1]
  ACPPVO_07765 [XSC41304.1]
GH184
  ACPPVO_58330 [XSC35332.1]
  ACPPVO_03185 [XSC36264.1]
  ACPPVO_52635 [XSC34300.1]
  ACPPVO_48505 [XSC33536.1]
  ACPPVO_53395 [XSC34443.1]
  ACPPVO_53045 [XSC34375.1]
  ACPPVO_35160 [XSC31046.1]
GH191
  ACPPVO_20305 [XSC39440.1]
GH195+CBM32
  ACPPVO_12705 [XSC37999.1]
GHnc
  ACPPVO_31715 [XSC30393.1]
  ACPPVO_49340 [XSC33687.1]
  ACPPVO_27145 [XSC40669.1]
  ACPPVO_03915 [XSC36389.1]
  ACPPVO_38030 [XSC31566.1]
  ACPPVO_07990 [XSC37136.1]
  ACPPVO_49785 (fragment) [XSC33770.1]
  ACPPVO_11660 [XSC37811.1]
  ACPPVO_12505 [XSC37964.1]
GHnc+CBM13
  ACPPVO_23885 [XSC40069.1]
  ACPPVO_47860 [XSC33414.1]
GHnc+CBM5
  ACPPVO_06695 [XSC36903.1]
GT1
  ACPPVO_02800 [XSC36199.1]
  ACPPVO_38570 [XSC31667.1]
  ACPPVO_31905 [XSC30430.1]
  ACPPVO_02850 [XSC36207.1]
  ACPPVO_06645 [XSC36895.1]
  ACPPVO_31015 [XSC30259.1]
  ACPPVO_49775 [XSC33768.1]
  ACPPVO_05595 [XSC36695.1]
  ACPPVO_36710 [XSC31314.1]
  ACPPVO_45925 [XSC33045.1]
  ACPPVO_02860 [XSC36209.1]
  ACPPVO_37920 [XSC31544.1]
  ACPPVO_14010 (fragment) [XSC38246.1]
  ACPPVO_44985 [XSC32858.1]
GT2
  ACPPVO_34715 [XSC30960.1]
  ACPPVO_36625 [XSC31298.1]
  ACPPVO_44835 [XSC32828.1]
  ACPPVO_05775 [XSC36731.1]
  ACPPVO_18640 [XSC39116.1]
  ACPPVO_51290 [XSC34046.1]
  ACPPVO_11800 [XSC37831.1]
  ACPPVO_13825 [XSC38212.1]
  ACPPVO_07010 [XSC36961.1]
  ACPPVO_05785 [XSC36733.1]
  ACPPVO_05780 [XSC36732.1]
  ACPPVO_39720 [XSC31886.1]
  ACPPVO_04360 [XSC36472.1]
  ACPPVO_32085 [XSC30466.1]
  ACPPVO_22615 [XSC39850.1]
  ACPPVO_07005 [XSC36960.1]
  ACPPVO_48690 [XSC33573.1]
  ACPPVO_07050 [XSC36969.1]
  ACPPVO_30840 [XSC30226.1]
  ACPPVO_05755 [XSC36727.1]
  ACPPVO_11950 [XSC37857.1]
  ACPPVO_18020 [XSC39001.1]
  ACPPVO_13830 [XSC38213.1]
  ACPPVO_14145 [XSC38272.1]
  ACPPVO_07340 [XSC37020.1]
  ACPPVO_13850 [XSC38216.1]
  ACPPVO_13875 [XSC38221.1]
  ACPPVO_49135 [XSC33650.1]
  ACPPVO_54550 (fragment) [XSC34652.1]
  ACPPVO_02565 [XSC36153.1]
  ACPPVO_36630 [XSC31299.1]
  ACPPVO_58700 [XSC35396.1]
  ACPPVO_48025 [XSC33447.1]
  ACPPVO_30205 [XSC30103.1]
  ACPPVO_42640 [XSC32434.1]
  ACPPVO_11580 (fragment) [XSC37799.1]
  ACPPVO_57580 [XSC35194.1]
  ACPPVO_07350 [XSC37022.1]
  ACPPVO_56660 [XSC35031.1]
  ACPPVO_58850 (fragment) [XSC35422.1]
  ACPPVO_21530 [XSC39674.1]
  ACPPVO_27960 [XSC40826.1]
  ACPPVO_29150 [XSC41049.1]
GT2+GT2
  ACPPVO_39620 [XSC31866.1]
GT4
  ACPPVO_41975 [XSC32320.1]
  ACPPVO_20285 (PelF) (fragment) [XSC39436.1]
  ACPPVO_27950 [XSC40824.1]
  ACPPVO_48105 [XSC33463.1]
  ACPPVO_21070 (fragment) [XSC39588.1]
  ACPPVO_54715 [XSC34683.1]
  ACPPVO_00140 [XSC35718.1]
  ACPPVO_22565 [XSC39842.1]
  ACPPVO_52675 [XSC34308.1]
  ACPPVO_05620 [XSC36700.1]
  ACPPVO_11130 [XSC37713.1]
  ACPPVO_14740 [XSC38387.1]
  ACPPVO_42320 (GlgA) [XSC32383.1]
  ACPPVO_34370 [XSC30893.1]
  ACPPVO_55355 [XSC34794.1]
  ACPPVO_07040 [XSC36967.1]
  ACPPVO_55350 [XSC34793.1]
  ACPPVO_56115 [XSC34932.1]
  ACPPVO_59765 [XSC35593.1]
  ACPPVO_49210 [XSC33662.1]
  ACPPVO_03655 (MshA) [XSC36344.1]
  ACPPVO_18120 [XSC39020.1]
  ACPPVO_48305 (fragment) [XSC41582.1]
  ACPPVO_16625 [XSC38739.1]
  ACPPVO_25695 [XSC40391.1]
  ACPPVO_51550 [XSC34094.1]
  ACPPVO_27945 [XSC40823.1]
  ACPPVO_52440 [XSC34262.1]
  ACPPVO_09910 [XSC37493.1]
  ACPPVO_11670 [XSC41352.1]
GT9
  ACPPVO_27925 [XSC40820.1]
  ACPPVO_27955 [XSC40825.1]
GT20
  ACPPVO_18990 [XSC39184.1]
  ACPPVO_53445 [XSC34452.1]
GT26
  ACPPVO_56640 (fragment) [XSC41654.1]
  ACPPVO_00250 [XSC35740.1]
  ACPPVO_56645 (fragment) [XSC35028.1]
GT28
  ACPPVO_36970 (fragment) [XSC31366.1]
  ACPPVO_51070 [XSC34006.1]
  ACPPVO_35330 [XSC31076.1]
GT35
  ACPPVO_42540 [XSC32414.1]
GT39
  ACPPVO_15290 [XSC38492.1]
  ACPPVO_04555 [XSC36507.1]
GT51
  ACPPVO_44905 [XSC32842.1]
  ACPPVO_48495 [XSC33534.1]
  ACPPVO_02995 [XSC36232.1]
  ACPPVO_32450 [XSC30538.1]
  ACPPVO_11545 [XSC37792.1]
  ACPPVO_15755 [XSC38584.1]
  ACPPVO_24255 [XSC41435.1]
  ACPPVO_60180 [XSC35671.1]
GT81
  ACPPVO_02770 [XSC36193.1]
GT87
  ACPPVO_08545 [XSC37234.1]
  ACPPVO_60175 (fragment) [XSC35670.1]
GT119
  ACPPVO_51075 [XSC34007.1]
  ACPPVO_00280 [XSC41697.1]
PL1
  ACPPVO_30490 [XSC30158.1]
  ACPPVO_18670 [XSC39122.1]
  ACPPVO_18165 [XSC41393.1]
  ACPPVO_12210 (fragment) [XSC37907.1]
  ACPPVO_22950 (fragment) [XSC39914.1]
PL9
  ACPPVO_38850 [XSC31720.1]
  ACPPVO_37320 [XSC31433.1]
  ACPPVO_27665 [XSC40771.1]
PL26
  ACPPVO_47850 [XSC33412.1]
PL33
  ACPPVO_45630 [XSC32987.1]
PL42
  ACPPVO_11300 [XSC37746.1]
CE1
  ACPPVO_51795 [XSC34141.1]
CE1+CBM13
  ACPPVO_32535 [XSC30554.1]
CE1+CBM2
  ACPPVO_32555 [XSC30557.1]
  ACPPVO_41235 [XSC32182.1]
CE2
  ACPPVO_47610 [XSC33364.1]
CE3
  ACPPVO_16260 [XSC38676.1]
  ACPPVO_31585 [XSC30367.1]
CE3+CBM13
  ACPPVO_47505 [XSC33346.1]
  ACPPVO_46545 [XSC33165.1]
  ACPPVO_32565 [XSC30559.1]
CE3+CBM2
  ACPPVO_31105 [XSC41481.1]
  ACPPVO_46590 [XSC33174.1]
  ACPPVO_05570 [XSC36690.1]
CE3+CBM42
  ACPPVO_46900 [XSC33233.1]
CE4
  ACPPVO_29870 [XSC41473.1]
  ACPPVO_45535 [XSC32968.1]
  ACPPVO_32080 [XSC30465.1]
  ACPPVO_40360 [XSC32011.1]
  ACPPVO_20815 [XSC39538.1]
  ACPPVO_54570 [XSC34655.1]
  ACPPVO_35335 [XSC31077.1]
  ACPPVO_59500 [XSC35541.1]
  ACPPVO_53825 [XSC34522.1]
  ACPPVO_36975 [XSC31367.1]
  ACPPVO_16890 [XSC38791.1]
  ACPPVO_26380 [XSC40521.1]
  ACPPVO_13855 [XSC38217.1]
  ACPPVO_34285 [XSC30877.1]
  ACPPVO_47370 [XSC33321.1]
CE4+CBM2
  ACPPVO_38880 [XSC31726.1]
CE4+GT2
  ACPPVO_07580 [XSC37066.1]
  ACPPVO_26735 [XSC40591.1]
  ACPPVO_37275 [XSC31424.1]
CE7
  ACPPVO_37600 [XSC31484.1]
  ACPPVO_24955 [XSC40250.1]
  ACPPVO_41165 [XSC32168.1]
CE8
  ACPPVO_40055 [XSC31953.1]
  ACPPVO_00355 [XSC35755.1]
CE9
  ACPPVO_02720 (NagA) [XSC36183.1]
CE14
  ACPPVO_05275 (MshB) (fragment) [XSC41277.1]
  ACPPVO_56355 (McA) [XSC41652.1]
  ACPPVO_56755 [XSC35049.1]
CE15+CBM2
  ACPPVO_52825 [XSC34336.1]
CEnc+CBM13
  ACPPVO_25425 [XSC41444.1]
  ACPPVO_50460 [XSC33898.1]
  ACPPVO_22990 [XSC39919.1]
CEnc+CBM2
  ACPPVO_25485 [XSC40352.1]
  ACPPVO_20625 [XSC39504.1]
AA10
  ACPPVO_34260 [XSC30872.1]
AA10+CBM12
  ACPPVO_07800 [XSC37105.1]
  ACPPVO_12935 [XSC38042.1]
AA10+CBM2
  ACPPVO_13520 [XSC38154.1]
  ACPPVO_40180 [XSC31977.1]
CBM2
  ACPPVO_47785 [XSC33399.1]
  ACPPVO_57490 [XSC35178.1]
  ACPPVO_19335 [XSC39253.1]
  ACPPVO_31290 [XSC30310.1]
  ACPPVO_39220 (fragment) [XSC31790.1]
  ACPPVO_11645 (fragment) [XSC41351.1]
  ACPPVO_33685 [XSC30765.1]
  ACPPVO_44160 [XSC32701.1]
  ACPPVO_50485 [XSC33903.1]
  ACPPVO_19365 [XSC39259.1]
  ACPPVO_44165 [XSC32702.1]
  ACPPVO_27640 [XSC40766.1]
  ACPPVO_47875 [XSC33417.1]
  ACPPVO_52130 [XSC34203.1]
  ACPPVO_14535 [XSC38346.1]
  ACPPVO_21495 [XSC39668.1]
  ACPPVO_56555 [XSC35013.1]
  ACPPVO_23325 (fragment) [XSC41426.1]
  ACPPVO_33275 (fragment) [XSC41492.1]
  ACPPVO_11675 [XSC37813.1]
  ACPPVO_03350 [XSC36290.1]
  ACPPVO_55760 [XSC34866.1]
CBM2+CE12
  ACPPVO_20620 [XSC39503.1]
CBM2+CE2
  ACPPVO_31670 [XSC30384.1]
CBM2+GH12
  ACPPVO_42905 [XSC32482.1]
CBM2+GH18
  ACPPVO_58065 [XSC35284.1]
  ACPPVO_52725 [XSC34317.1]
CBM2+GH48
  ACPPVO_29830 [XSC41175.1]
CBM2+GH5
  ACPPVO_32910 [XSC30624.1]
  ACPPVO_47440 [XSC33334.1]
  ACPPVO_12880 [XSC38031.1]
  ACPPVO_16670 [XSC38747.1]
CBM2+GH54
  ACPPVO_44170 [XSC32703.1]
  ACPPVO_32500 [XSC30547.1]
CBM2+GH6
  ACPPVO_18995 [XSC39185.1]
  ACPPVO_11320 [XSC37750.1]
  ACPPVO_53740 [XSC34508.1]
CBM2+GH62
  ACPPVO_32545 [XSC30556.1]
CBM2+PL11
  ACPPVO_39775 [XSC31897.1]
CBM4+GH9+CBM2
  ACPPVO_57870 [XSC35248.1]
CBM5+CBM12+GH19
  ACPPVO_59150 [XSC35480.1]
  ACPPVO_16750 [XSC38763.1]
CBM5+CBM5
  ACPPVO_28220 [XSC40877.1]
  ACPPVO_45230 [XSC32907.1]
CBM6
  ACPPVO_18170 [XSC39029.1]
  ACPPVO_18110 [XSC39019.1]
  ACPPVO_16150 [XSC38658.1]
  ACPPVO_57745 [XSC35225.1]
CBM6+CBM13
  ACPPVO_03895 [XSC41260.1]
  ACPPVO_03900 [XSC36387.1]
CBM6+CBM6
  ACPPVO_52965 [XSC34360.1]
CBM6+CBM92
  ACPPVO_58345 [XSC35335.1]
CBM6+CBM92+CBM92
  ACPPVO_44210 [XSC32711.1]
CBM12+GH18
  ACPPVO_56165 [XSC34941.1]
  ACPPVO_42000 [XSC32325.1]
CBM13
  ACPPVO_23015 [XSC39923.1]
  ACPPVO_47490 [XSC33343.1]
  ACPPVO_17910 (fragment) [XSC41391.1]
  ACPPVO_44600 [XSC32784.1]
  ACPPVO_24730 [XSC40213.1]
  ACPPVO_34740 [XSC30965.1]
  ACPPVO_02650 [XSC36169.1]
  ACPPVO_01495 [XSC35954.1]
  ACPPVO_34085 (fragment) [XSC30838.1]
  ACPPVO_47615 [XSC33365.1]
  ACPPVO_48225 [XSC33486.1]
  ACPPVO_45665 [XSC32994.1]
  ACPPVO_22995 [XSC39920.1]
  ACPPVO_23000 [XSC39921.1]
  ACPPVO_40045 [XSC31951.1]
  ACPPVO_44610 [XSC32786.1]
  ACPPVO_47795 [XSC33401.1]
  ACPPVO_32695 (fragment) [XSC30582.1]
  ACPPVO_53540 [XSC34470.1]
  ACPPVO_39770 [XSC31896.1]
CBM13+CBM35+GH31+CBM13+CBM13
  ACPPVO_31140 [XSC30281.1]
CBM13+CE12
  ACPPVO_38965 (fragment) [XSC31743.1]
CBM13+CE8
  ACPPVO_20830 [XSC39541.1]
CBM13+GH128
  ACPPVO_15280 [XSC38490.1]
CBM13+GH18
  ACPPVO_13415 [XSC38133.1]
CBM13+GH19
  ACPPVO_01865 [XSC36021.1]
CBM13+GH29
  ACPPVO_23625 [XSC40026.1]
CBM13+GH43
  ACPPVO_45150 [XSC32891.1]
CBM13+GH43+CBM91
  ACPPVO_32525 [XSC30552.1]
CBM13+GH54
  ACPPVO_22985 [XSC39918.1]
  ACPPVO_32580 [XSC30562.1]
CBM13+GH55
  ACPPVO_13425 [XSC38135.1]
  ACPPVO_45940 [XSC33048.1]
CBM13+GH62
  ACPPVO_32540 [XSC30555.1]
  ACPPVO_47605 [XSC33363.1]
CBM13+GH74
  ACPPVO_47510 [XSC33347.1]
CBM13+PL1
  ACPPVO_12215 (fragment) [XSC37908.1]
  ACPPVO_38845 [XSC31719.1]
CBM13+PL11
  ACPPVO_38840 [XSC31718.1]
CBM13+PL3
  ACPPVO_02380 [XSC36121.1]
CBM13+PL7
  ACPPVO_39520 [XSC31846.1]
CBM16+CBM16
  ACPPVO_46310 [XSC33121.1]
CBM16+GH165
  ACPPVO_32965 [XSC30633.1]
CBM16+GH18
  ACPPVO_54980 [XSC34729.1]
  ACPPVO_41820 [XSC32292.1]
CBM32
  ACPPVO_39780 [XSC31898.1]
  ACPPVO_18015 [XSC39000.1]
  ACPPVO_11890 [XSC37846.1]
  ACPPVO_52700 [XSC41622.1]
  ACPPVO_17660 [XSC38940.1]
  ACPPVO_18520 [XSC39096.1]
CBM32+CBM32
  ACPPVO_46660 [XSC33187.1]
CBM32+CBM32+CBM32+GH16
  ACPPVO_46020 [XSC33064.1]
CBM32+CBM32+CBM32+GH87
  ACPPVO_13545 [XSC38159.1]
CBM32+CBM32+GH16+GH158+CBM32
  ACPPVO_39930 [XSC31928.1]
CBM32+CBM32+GH3
  ACPPVO_49765 [XSC33766.1]
CBM32+CBM32+GH55
  ACPPVO_47040 [XSC33258.1]
CBM32+CBM32+GH64
  ACPPVO_39665 [XSC31875.1]
CBM32+CBM32+GH87
  ACPPVO_17445 [XSC38899.1]
CBM32+GH46
  ACPPVO_49740 [XSC33761.1]
  ACPPVO_39140 [XSC31775.1]
CBM32+GH53
  ACPPVO_58300 [XSC35326.1]
CBM32+GH55
  ACPPVO_31760 [XSC30402.1]
CBM32+GH92+CBMnc
  ACPPVO_44735 [XSC32809.1]
CBM35
  ACPPVO_28605 [XSC40949.1]
  ACPPVO_20700 [XSC39518.1]
  ACPPVO_34460 [XSC30910.1]
  ACPPVO_22720 [XSC39869.1]
  ACPPVO_17665 [XSC38941.1]
CBM35+CBM13
  ACPPVO_16645 [XSC38742.1]
CBM35+CBM35
  ACPPVO_34450 [XSC30908.1]
CBM35+CBM35+CBM35+GH87
  ACPPVO_28110 [XSC40855.1]
CBM35+GH105
  ACPPVO_34475 [XSC30913.1]
CBM35+GH39
  ACPPVO_30385 [XSC30138.1]
CBM38+CBM38+GH32
  ACPPVO_44455 [XSC32755.1]
CBM42
  ACPPVO_32590 [XSC30563.1]
  ACPPVO_24305 (fragment) [XSC40142.1]
  ACPPVO_25540 [XSC40363.1]
CBM48+GH13
  ACPPVO_42345 (GlgB) [XSC32388.1]
  ACPPVO_41995 (TreZ) [XSC32324.1]
  ACPPVO_18935 (GlgX) (fragment) [XSC39173.1]
  ACPPVO_41985 (GlgX) [XSC32322.1]
CBM50
  ACPPVO_39210 [XSC31788.1]
  ACPPVO_26425 [XSC40530.1]
  ACPPVO_08835 [XSC37286.1]
CBM63
  ACPPVO_23610 [XSC40025.1]
  ACPPVO_59060 [XSC35463.1]
CBM66+PL3
  ACPPVO_46340 [XSC33127.1]
CBM66+PL9
  ACPPVO_18820 [XSC39150.1]
CBM67+CBM67+CBM67+GH78
  ACPPVO_57505 [XSC35181.1]
CBM92
  ACPPVO_44590 [XSC32782.1]
  ACPPVO_00510 [XSC35784.1]
  ACPPVO_00500 [XSC35782.1]
  ACPPVO_53995 [XSC34552.1]
  ACPPVO_29960 [XSC41474.1]
  ACPPVO_50585 [XSC33919.1]
  ACPPVO_54000 [XSC34553.1]
  ACPPVO_00345 (fragment) [XSC35753.1]
  ACPPVO_35690 (fragment) [XSC31135.1]
CBM92+CBM92
  ACPPVO_59465 [XSC35538.1]
  ACPPVO_01515 [XSC35958.1]
  ACPPVO_04365 [XSC36473.1]
  ACPPVO_00505 [XSC35783.1]
  ACPPVO_00435 [XSC35769.1]
  ACPPVO_00370 [XSC35758.1]
CBM96+CBM96
  ACPPVO_36605 [XSC31294.1]
CBMnc
  ACPPVO_32835 [XSC30609.1]
  ACPPVO_43955 [XSC32665.1]
  ACPPVO_51895 [XSC34160.1]
  ACPPVO_16915 [XSC38796.1]
  ACPPVO_43910 [XSC32657.1]
  ACPPVO_50135 [XSC33835.1]
  ACPPVO_11395 [XSC37765.1]